EMBL GEMs Roseovarius mucosus SMR3: genome-scale metabolic model of Roseovarius mucosus SMR3
Built automatically with CarveMe from the RefSeq genome (Machado et al. 2018, PMID 30192979).

The model has 1642 reactions, 1182 metabolites and 826 genes. Metabolites by compartment: cytosol 833, periplasm 188, extracellular space 161.
The model file names no subsystems; reactions are grouped by the subsystem or pathway that their identifiers have in BiGG, VMH, KEGG or MetaCyc, so a group may be only a fragment of its pathway.

Subsystems (reactions, genes):
- Exchange and demand reactions: 163, 0
- Cofactor and Prosthetic Group Biosynthesis: 130, 113
- Glycerophospholipid metabolism: 118, 16
- Cell Envelope Biosynthesis: 117, 44
- Transport, Inner Membrane: 114, 84
- Nucleotide Salvage Pathway: 86, 53
- Transport, Outer Membrane Porin: 75, 4
- Alternate Carbon Metabolism: 73, 64
- Membrane Lipid Metabolism: 57, 34
- Transport: 51, 58
- Inorganic Ion Transport and Metabolism: 45, 31
- Arginine and proline metabolism: 38, 34
- Transport, Outer Membrane: 26, 7
- PHAs Metabolism: 24, 2
- Oxidative Phosphorylation: 21, 24
- Valine, leucine, and isoleucine metabolism: 20, 24
- Purine and Pyrimidine Biosynthesis: 20, 20
- Tyrosine, Tryptophan, and Phenylalanine Metabolism: 20, 25
- Transport, extracellular: 19, 14
- Methionine Metabolism: 18, 13
- Glycolysis / Gluconeogenesis: 17, 19
- Lysine metabolism: 16, 10
- Reactions with no subsystem: 16, 12
- Murein Recycling: 15, 15
- Histidine metabolism: 15, 22
- Pyruvate metabolism: 13, 15
- Threonine and Lysine Metabolism: 13, 17
- Pentose phosphate pathway: 13, 11
- Folate Metabolism: 12, 11
- Membrane Metabolism: 11, 3
- Murein Biosynthesis: 11, 8
- Cysteine Metabolism: 10, 17
- Amino acids and related molecules: 10, 7
- Glycine and Serine Metabolism: 10, 14
- Citric Acid Cycle: 9, 10
- Nitrogen metabolism: 9, 10
- Nucleotides and nucleic acids: 8, 7
- Aromatic Compounds Degradation, B Ketoadipate pathway: 8, 8
- 4 hydroxyphenylacetate catabolism: 7, 4
- Aromatic Compound degradation: 7, 6
- Lipids: 6, 4
- Alanine and Aspartate Metabolism: 6, 11
- Carbohydrates and related molecules: 6, 2
- Fatty acid activation: 6, 4
- Amino Acid Metabolism: 5, 5
- Methylglyoxal Metabolism: 5, 4
- Energy Metabolism: 5, 5
- Central Metabolism: 5, 6
- Anaplerotic Reactions: 5, 6
- Sulfur metabolism: 4, 4
- Purine metabolism: 4, 2
- Valine, leucine and isoleucine degradation: 4, 3
- Glutamate metabolism: 4, 9
- Glycine, serine, alanine, and threonine metabolism: 4, 5
- NAD Metabolism: 4, 4
- Tyrosine metabolism: 3, 2
- Fatty Acid Degradation: 3, 5
- Vitamins and Cofactor Biosynthesis: 3, 3
- Butanoate metabolism: 3, 2
- Nucleotide Metabolism: 3, 4
- TCA cycle: 3, 4
- Glycerolipid metabolism: 3, 4
- Other Amino Acid Metabolism: 3, 5
- Pyrimidine catabolism: 3, 3
- Polyprenyl Metabolism: 3, 2
- Phosphate and sulfur: 3, 1
- Fatty acid synthesis: 3, 2
- Propanoate metabolism: 2, 3
- Nucleotides: 2, 2
- 1 2 Propanediol Catabolism: 2, 1
- Glycine, serine and threonine metabolism: 2, 2
- Alternate Carbon and Nitrogen source, Amines and Polyamines Metabolism: 2, 2
- Glycerolipid Synthesis: 2, 1
- Folate biosynthesis: 2, 1
- Riboflavin metabolism: 2, 2
- Galactose metabolism: 2, 0
- Glyoxylate and dicarboxylate metabolism: 2, 6
- Glyoxylate Metabolism: 2, 2
- Glutathione metabolism: 2, 2
- Fructose and mannose metabolism: 2, 2
- Biomass and maintenance functions: 2, 3
- Respiration: 2, 2
- Pentose and glucuronate interconversions: 2, 0
- Benzoate degradation: 1, 2
- Urea cycle and metabolism of amino groups: 1, 1
- Transport of unknown mechanism: 1, 0
- Coenzymes and prosthetic groups: 1, 1
- Purine metabolism (De novo): 1, 2
- Stickland Reaction: 1, 1
- Redox Metabolism: 1, 2
- Putative Transporters: 1, 0
- Fatty Acid Metabolism: 1, 0
- Methane metabolism: 1, 2
- Wood Ljungadhl Pathway: 1, 1
- Membrane bioenergetics: 1, 0
- Photosynthesis: 1, 0
- Glycolysis: 1, 2
- One carbon pool by folate: 1, 2
- Glucan Metabolism: 1, 1
- Calvin cycle/Pentose phosphate pathway: 1, 1
- Terpenoid backbone biosynthesis: 1, 1
- Fatty acid elongation: 1, 2
- Channel-type facilitator: 1, 5
- Laminarine Metabolism: 1, 1
- Inositol phosphate metabolism: 1, 1
- Inositol Metabolism: 1, 1
- Other: 1, 0
- Vitamin B6 metabolism: 1, 1
- Pyridoxine Metabolism: 1, 1
- Secondary transporters: 1, 0
- Alanine, aspartate and glutamate metabolism: 1, 2
- Oxidoreduction of electron transfer metabolites: 1, 1
- SUCC transport: 1, 1
- Cofactor and Prosthetic Group Metabolism: 1, 3
- Pyrimidine metabolism: 1, 1
- Tryptophan metabolism: 1, 4
- UREA CYCLE: 1, 3
- Transport, ABC system: 1, 5
- Aromatic Compounds Degradation, Toluene Pathway: 1, 0

Biomass reaction Biomass reaction: 0.000215957 10-Formyltetrahydrofolate + 0.497466 L-Alanine + 0.000215957 S-Adenosyl-L-methionine + 0.286451 L-Arginine + 0.233442 L-Asparagine + 0.233442 L-Aspartate + 52.4155 ATP + 0.00504062 Calcium + 0.00504062 Chloride + 0.000557809 Coenzyme A + 9.68419e-05 Co2+ + 0.129292 CTP + 0.000686609 Cu2+ + 0.0886878 L-Cysteine + 0.0253397 DATP + 0.0261638 DCTP + 0.0261638 DGTP + 0.0253397 DTTP + 0.000215957 Flavin adenine dinucleotide oxidized + 0.00650293 Fe2+ + 0.00756142 Fe3+ + 0.254849 L-Glutamine + 0.254849 L-Glutamate + 0.59329 Glycine + 0.208303 GTP + 47.0666 H2O + 0.0917461 L-Histidine + 0.281354 L-Isoleucine + 0.189029 Potassium + 0.436303 L-Leucine + 0.332324 L-Lysine + 0.148832 L-Methionine + 0.00840103 Magnesium + 0.000215957 5,10-Methylenetetrahydrofolate + 0.000669178 Mn2+ + 9.68419e-05 Menaquinol 8 + 0.00177318 Nicotinamide adenine dinucleotide + 0.000432883 Nicotinamide adenine dinucleotide phosphate + 0.179414 L-Phenylalanine + 0.214074 L-Proline + 0.000215957 Pyridoxal 5'-phosphate + 0.000215957 Riboflavin + 0.208977 L-Serine + 0.004201 Sulfate + 0.000215957 5,6,7,8-Tetrahydrofolate + 0.000215957 Thiamine diphosphate + 0.245675 L-Threonine + 0.0550478 L-Tryptophan + 0.133541 L-Tyrosine + 0.0968419 Undecaprenyl-diphospho-N-acetylmuramoyl-(N-acetylglucosamine)-L-ala-D-glu-meso-2,6-diaminopimeloyl-D-ala-D-ala + 0.139553 UTP + 0.409798 L-Valine + 0.000330231 Zinc => 52.2462 ADP + 52.2462 H+ + 52.242 Phosphate + 0.749462 Diphosphate